Alternate Carbon Metabolism in Sulfitobacter noctilucicola NB 77
Subsystem of EMBL GEMs Sulfitobacter noctilucicola NB 77, a genome-scale metabolic model of Sulfitobacter noctilucicola NB 77. It holds 100 reactions and 93 genes.
The model file names no subsystems; reactions are grouped by the subsystem or pathway that their identifiers have in BiGG, VMH, KEGG or MetaCyc, so a group may be only a fragment of its pathway.

- H+ + NADH + 2-Dehydro-D-gluconate → D-Gluconate + NAD+ in the cytosol. 2-dehydro-D-gluconate reductase (NADH), encoded by WP_025053726.1 or WP_025055873.1.
- 5-Dehydro-D-gluconate + H+ + NADPH ⇌ D-Gluconate + NADP+ in the cytosol. 5-dehydro-D-gluconate reductase (EC 1.1.1.69), encoded by WP_025054643.1.
- ATP + D-Gluconate → 6-Phospho-D-gluconate + ADP + H+ in the cytosol. Gluconokinase (EC 2.7.1.12), no gene assigned.
- H+ + NADPH + 2-Dehydro-D-gluconate → D-Gluconate + NADP+ in the cytosol. 2-dehydro-D-gluconate reductase (NADPH) (EC 1.1.1.215), encoded by WP_025053726.1 or WP_025055873.1.
- H2O + 2-Hydroxyhepta-2-4-dienedioate → 2,4-Dihydroxyhept-2-enedioate in the cytosol. 2hh24dd hydratase, encoded by WP_025055157.1.
- 2,4-Dihydroxyhept-2-enedioate → Pyruvate + Succinic semialdehyde in the cytosol. 2,4-dihydroxyhept-2-ene-1,7-dioic acid aldolase (EC 4.1.2.52), encoded by WP_025055531.1.
- 2-Dehydro-3-deoxy-D-galactonate 6-phosphate ⇌ Glyceraldehyde 3-phosphate + Pyruvate in the cytosol. 2-dehydro-3-deoxy-6-phosphogalactonate aldolase (EC 4.1.2.55), encoded by WP_025053925.1.
- Methylisocitrate ⇌ Pyruvate + Succinate in the cytosol. Methylisocitrate lyase (EC 4.1.3.30), encoded by WP_025055892.1 or WP_025056479.1 or WP_052836104.1.
- D-Ribulose 5-phosphate ⇌ D-Arabinose 5-phosphate in the cytosol. Arabinose-5-phosphate isomerase (EC 5.3.1.13), encoded by WP_025055197.1.
- N-acetylmuramate 6-phosphate + H2O → N-Acetyl-D-glucosamine 6-phosphate + D-Lactate in the cytosol. N-acetylmuramate 6-phosphate hydrolase (EC 4.2.1.126), no gene assigned.
- N-Acetyl-D-glucosamine 6-phosphate + H2O → Acetate + D-Glucosamine 6-phosphate in the cytosol. N-acetylglucosamine-6-phosphate deacetylase (EC 3.5.1.25), encoded by WP_025056048.1.
- Methanol + NAD+ ⇌ Formaldehyde + H+ + NADH in the cytosol. Alcohol dehydrogenase (methanol) (EC 1.1.1.244), encoded by WP_025054468.1 or WP_025056022.1.
- D-Glyceraldehyde + H+ + NADH ⇌ Glycerol + NAD+ in the cytosol. Alcohol dehydrogenase (glycerol) (EC 1.1.1.72), encoded by WP_025055792.1 or WP_025056614.1.
- ATP + Glycerol → ADP + Glycerol 3-phosphate + H+ in the cytosol. Glycerol kinase (EC 2.7.1.30), encoded by WP_025054469.1.
- Glycerol 3-phosphate + NADP+ ⇌ Dihydroxyacetone phosphate + H+ + NADPH in the cytosol. Glycerol-3-phosphate dehydrogenase (NADP) (EC 1.1.1.94), encoded by WP_025055303.1.
- L-Rhamnulose 1-phosphate ⇌ Dihydroxyacetone phosphate + L-Lactaldehyde in the cytosol. Rhamnulose-1-phosphate aldolase (EC 4.1.2.19), no gene assigned.
- H2O + L-Lactaldehyde + NAD+ → 2 H+ + L-Lactate + NADH in the cytosol. Lactaldehyde dehydrogenase (EC 1.2.1.22), encoded by WP_025055149.1 or WP_025055613.1 or WP_025055793.1 or WP_025056614.1.
- H+ + L-Lactaldehyde + NADH ⇌ (S)-Propane-1,2-diol + NAD+ in the cytosol. Lacaldehyde reductase (S-propane-1,2-diol forming) (EC 1.1.1.77), encoded by WP_025054468.1 or WP_025056459.1.
- NAD+ + Butanol ⇌ Butanal + H+ + NADH in the cytosol. Alcohol dehydrogenase (butanol) (EC 1.1.1, 1.1.1.-), encoded by WP_025054468.1 or WP_025055792.1.
- Butanal + H2O + NAD+ → Butyrate (n-C4:0) + 2 H+ + NADH in the cytosol. Aldehyde dehydrogenase (butanal, NAD), encoded by WP_025055613.1.
- Butanal + H2O + Ferredoxin (oxidized form 4:2) ⇌ Butyrate (n-C4:0) + 3 H+ + Ferredoxin (reduced form 4:2) in the cytosol. Butyraldehyde:ferredoxin oxidoreductase, no gene assigned.
- 2-Oxobutanoate + CoA + Ferredoxin (oxidized form 4:2) ⇌ CO2 + H+ + Propanoyl-CoA + Ferredoxin (reduced form 4:2) in the cytosol. Pyruvate synthase, no gene assigned.
- (S)-3-Methyl-2-oxopentanoate + CoA + Ferredoxin (oxidized form 4:2) ⇌ CO2 + H+ + 2-Methylbutanoyl-CoA + Ferredoxin (reduced form 4:2) in the cytosol. 3-methyl-2-oxopentanoate dehydrogenase (ferredoxin), no gene assigned.
- H2O + Oxaloacetate + Propanoyl-CoA → 2-Methylcitrate + CoA + H+ in the cytosol. 2-methylcitrate synthase (EC 2.3.3.5), no gene assigned.
- 2-Methylcitrate → Cis-2-Methylaconitate + H2O in the cytosol. 2-methylcitrate dehydratase (EC 4.2.1.79), no gene assigned.
- Cis-2-Methylaconitate + H2O ⇌ Methylisocitrate in the cytosol. 2-methylisocitrate dehydratase (EC 4.2.1.99), encoded by WP_025056522.1.
- Phosphate + Propanoyl-CoA → CoA + Propanoyl phosphate in the cytosol. Phosphate acetyltransferase (EC 2.3.1.8), encoded by WP_025054924.1.
- ADP + Propanoyl phosphate ⇌ ATP + Propionate (n-C3:0) in the cytosol. Propionate kinase (EC 2.7.2.15), no gene assigned.
- ATP + CoA + Propionate (n-C3:0) → ADP + Phosphate + Propanoyl-CoA in the cytosol. Acetate-CoA ligase (ADP-forming) (EC 6.2.1.13), encoded by WP_025056547.1.
- H2O + NAD+ + Phenylacetaldehyde ⇌ 2 H+ + NADH + Phenylacetic acid in the cytosol. Aldehyde dehydrogenase (phenylacetaldehyde, NAD) (EC 1.2.1.5), no gene assigned.
- ATP + CoA + Phenylacetic acid → AMP + Phenylacetyl-CoA + Diphosphate in the cytosol. Phenylacetate-CoA ligase (EC 6.2.1.30), encoded by WP_025055519.1 or WP_025055644.1.
- H+ + NADPH + O2 + Phenylacetyl-CoA → H2O + NADP+ + Ring 1,2-epoxyphenylacetyl-CoA in the cytosol. Ring 1,2-phenylacetyl-CoA epoxidase (NADPH), no gene assigned.
- Ring 1,2-epoxyphenylacetyl-CoA ⇌ 2-oxepin-2(3H)-ylideneacetyl-CoA in the cytosol. Ring 1,2-epoxyphenylacetyl-CoA isomerase (oxepin-CoA forming), encoded by WP_025057099.1.
- 2-oxepin-2(3H)-ylideneacetyl-CoA + 2 H2O + NADP+ → 3-oxo-5,6-dehydrosuberyl-CoA + 2 H+ + NADPH in the cytosol. Oxepin-CoA hydrolase/ 3-oxo-5,6-dehydrosuberyl-CoA semialdehyde dehydrogenase (NADP+), encoded by WP_025055194.1.
- 3-oxo-5,6-dehydrosuberyl-CoA + CoA → 2,3-dehydroadipyl-CoA + Acetyl-CoA in the cytosol. 3-oxo-5,6-dehydrosuberyl-CoA thiolase (EC 2.3.1.223), encoded by WP_025055188.1 and WP_025057099.1.
- 2,3-dehydroadipyl-CoA + H2O ⇌ (3S)-3-Hydroxyadipyl-CoA in the cytosol. 2,3-dehydroadipyl-CoA hydratase (EC 4.2.1.17), encoded by WP_025054831.1 or WP_025056441.1.
- (3S)-3-Hydroxyadipyl-CoA + NAD+ ⇌ H+ + NADH + 3-Oxoadipyl-CoA in the cytosol. 3-hydroxyadipyl-CoA dehydrogenase (NAD+) (EC 1.1.1.35), no gene assigned.
- Allantoate + 2 H+ + 2 H2O → CO2 + 2 Ammonium + (-)-Ureidoglycolate in the cytosol. Allantoate amidohydrolase (EC 3.5.3.9), encoded by WP_025055634.1.
- D Arabinose ⇌ D-Ribulose in the cytosol. L-fucose isomerase (EC 5.3.1.3), encoded by WP_025055260.1.
- H2O + Cyclic diguanosine monophosphate → H+ + 5-Phosphoguanylyl(3->5)guanosine in the cytosol. 3,5-cyclic-nucleotide phosphodiesterase, encoded by WP_025054689.1 or WP_025056142.1 or WP_025057268.1 or WP_025057455.1.
- Cytidine + H2O → Cytosine + D-Ribose in the cytosol. Cytidine hydrolase (EC 3.2.2.8), encoded by WP_025057189.1.
- ATP + D-Ribose → ADP + H+ + Alpha-D-Ribose 5-phosphate in the cytosol. Ribokinase (EC 2.7.1.15), encoded by WP_025054940.1 or WP_025055257.1.
- Alpha-D-Ribose 1-phosphate ⇌ Alpha-D-Ribose 5-phosphate in the cytosol. Phosphopentomutase (EC 5.4.2, 5.4.2.2, 5.4.2.7), encoded by WP_025054374.1 or WP_025054458.1.
- Formyl-CoA + Oxalate ⇌ Formate + Oxalyl-CoA in the cytosol. Formyl-CoA Transferase (EC 2.8.3.16), encoded by WP_025056454.1 or WP_025056462.1.
- ATP + D-Fructose 1-phosphate → ADP + D-Fructose 1,6-bisphosphate + H+ in the cytosol. Fructose-1-phosphate kinase (EC 2.7.1.56), no gene assigned.
- Glycerol 2-phosphate + H2O → Glycerol + Phosphate in the cytosol. Glycerol-2-phosphate phosphatase (EC 3.1.3.19), encoded by WP_025056305.1.
- D-Galactarate → 5-Dehydro-4-deoxy-D-glucarate + H2O in the cytosol. Galactarate dehydratase (EC 4.2.1.42), encoded by WP_025055343.1.
- 5-Dehydro-4-deoxy-D-glucarate → 2-Hydroxy-3-oxopropanoate + Pyruvate in the cytosol. 5-dehydro-4-deoxyglucarate aldolase (EC 4.1.2.20), no gene assigned.
- Hydroxypyruvate ⇌ 2-Hydroxy-3-oxopropanoate in the cytosol. Hydroxypyruvate isomerase (EC 5.3.1.22), encoded by WP_025055490.1.
- 2-Hydroxy-3-oxopropanoate + H+ + NADH ⇌ (R)-Glycerate + NAD+ in the cytosol. Tartronate semialdehyde reductase (EC 1.1.1.60), encoded by WP_025053703.1 or WP_025055932.1 or WP_025056624.1.
- D-Galactonate → 2-Dehydro-3-deoxy-D-galactonate + H2O in the cytosol. Galactonate dehydratase (EC 4.2.1.6), encoded by WP_025053925.1 or WP_025054417.1.
- 2-Dehydro-3-deoxy-D-galactonate + ATP → 2-Dehydro-3-deoxy-D-galactonate 6-phosphate + ADP + H+ in the cytosol. 2-dehydro-3-deoxygalactonokinase (EC 2.7.1.58), encoded by WP_025053926.1.
- H2O + Melibiose → D-Galactose + D-Glucose in the cytosol. A-galactosidase (melibiose) (EC 3.2.1.22), encoded by WP_025053928.1.
- ATP + D-Galactose ⇌ ADP + Alpha-D-Galactose 1-phosphate + H+ in the cytosol. Galactokinase (EC 2.7.1.6), no gene assigned.
- Alpha-D-Galactose 1-phosphate + UDPglucose ⇌ D-Glucose 1-phosphate + UDPgalactose in the cytosol. UDPglucose--hexose-1-phosphate uridylyltransferase (EC 2.7.7.12), no gene assigned.
- Maltopentaose + Phosphate ⇌ D-Glucose 1-phosphate + Maltotetraose in the cytosol. Maltodextrin phosphorylase (maltopentaose) (EC 2.4.1.1), no gene assigned.
- Maltohexaose + Phosphate ⇌ D-Glucose 1-phosphate + Maltopentaose in the cytosol. Maltodextrin phosphorylase (maltohexaose) (EC 2.4.1.1), no gene assigned.
- Maltoheptaose + Phosphate ⇌ D-Glucose 1-phosphate + Maltohexaose in the cytosol. Maltodextrin phosphorylase (maltoheptaose) (EC 2.4.1.1), no gene assigned.
- D-Glucose 1-phosphate ⇌ D-Glucose 6-phosphate in the cytosol. Phosphoglucomutase (EC 5.4.2.5), encoded by WP_025054374.1.
- H2O + Maltotetraose → D-Glucose + Maltotriose in the cytosol. Maltodextrin glucosidase (maltotetraose), no gene assigned.
- D-Glucose ⇌ D-Fructose in the cytosol. Xylose isomerase (EC 5.3.1.5), encoded by WP_025056156.1.
- ATP + D-Fructose → ADP + D-Fructose 6-phosphate + H+ in the cytosol. Hexokinase (D-fructose:ATP) (EC 2.7.1.4), encoded by WP_025056602.1 or WP_025056836.1 or WP_025057430.1.
- H2O + Maltotriose → D-Glucose + Maltose in the cytosol. Maltodextrin glucosidase (maltotriose) (EC 3.2.1.20), no gene assigned.
- Trehalose ⇌ Maltose in the cytosol. Maltose trehalose isomerase (EC 5.4.99.16), encoded by WP_025056849.1.
- UDPglucose ⇌ UDPgalactose in the cytosol. UDPglucose 4-epimerase (EC 5.1.3.2), encoded by WP_025055168.1 or WP_025055207.1 or WP_025055975.1 or WP_025057309.1.
- D-Glucuronate ⇌ D-Fructuronate in the cytosol. Glucuronate isomerase (D-glucuronate) (EC 5.3.1.12), encoded by WP_025055347.1.
- D-Mannonate + NAD+ ⇌ D-Fructuronate + H+ + NADH in the cytosol. Mannonate oxidoreductase (EC 1.1.1.57), encoded by WP_025055344.1.
- D-Galacturonate ⇌ D-Tagaturonate in the cytosol. Glucuronate isomerase (D-galacturonate) (EC 5.3.1.12), encoded by WP_025055347.1.
- H+ + Hydroxypyruvate + NADH → (R)-Glycerate + NAD+ in the cytosol. Hydroxypyruvate reductase (NADH) (EC 1.1.1.81), encoded by WP_025053702.1 or WP_025053726.1 or WP_025055410.1 or WP_025055693.1 or WP_025055873.1 or WP_025056018.1.
- H+ + Hydroxypyruvate + NADPH → (R)-Glycerate + NADP+ in the cytosol. Hydroxypyruvate reductase (NADPH) (EC 1.1.1.81), encoded by WP_025053726.1 or WP_025055693.1 or WP_025055873.1.
- H2O + Lactose → D-Galactose + D-Glucose in the cytosol. B-galactosidase (EC 3.2.1.23), encoded by WP_025053923.1.
- L-Lyxose → L-Xylulose in the cytosol. Lyxose isomerase (EC 5.3.1.-), encoded by WP_025055993.1.
- ATP + L-Xylulose → ADP + H+ + L-Xylulose 5-phosphate in the cytosol. L-xylulokinase (EC 2.7.1.53), encoded by WP_025054271.1.
- L-Xylulose 5-phosphate → L-Ribulose 5-phosphate in the cytosol. L-xylulose 5-phosphate 3-epimerase (EC 5.1.3.22), no gene assigned.
- L-Ribulose 5-phosphate ⇌ D-Xylulose 5-phosphate in the cytosol. L-ribulose-phosphate 4-epimerase (EC 5.1.3.4), encoded by WP_025055084.1 or WP_025056005.1.
- Succinyl-CoA → (S)-Methylmalonyl-CoA in the cytosol. Methylmalonyl-CoA mutase, encoded by WP_025056714.1.
- H+ + (S)-Methylmalonyl-CoA → CO2 + Propanoyl-CoA in the cytosol. Methylmalonyl-CoA decarboxylase (EC 4.1.1.9), no gene assigned.
- (R)-Methylmalonyl-CoA ⇌ (S)-Methylmalonyl-CoA in the cytosol. Methylmalonyl-CoA epimerase (EC 5.1.99.1), encoded by WP_025055390.1 or WP_025055669.1.
- Succinyl-CoA → (R)-Methylmalonyl-CoA in the cytosol. Methylmalonyl-CoA mutase (EC 5.4.99.2), encoded by WP_025056714.1.
- D-Mannonate → 2-Dehydro-3-deoxy-D-gluconate + H2O in the cytosol. D-mannonate hydrolyase (EC 4.2.1.8), encoded by WP_037969126.1.
- 2-Dehydro-3-deoxy-D-gluconate + ATP → 2-Dehydro-3-deoxy-D-gluconate 6-phosphate + ADP + H+ in the cytosol. 2-dehydro-3-deoxygluconokinase (EC 2.7.1.45), encoded by WP_025055337.1.
- H2O + 2-Oxopent-4-enoate → 4-Hydroxy-2-oxopentanoate in the cytosol. 2-oxopent-4-enoate hydratase (EC 4.2.1.80), encoded by WP_025055157.1 or WP_025056626.1.
- 2-Phosphoglycolate + H2O → Glycolate + Phosphate in the cytosol. Phosphoglycolate phosphatase (EC 3.1.3.18), encoded by WP_025054701.1 or WP_025056334.1 or WP_025056811.1.
- Glycolate + Ubiquinone-8 → Glyoxylate + Ubiquinol-8 in the cytosol. Glycolate oxidase, encoded by (WP_025054998.1 and WP_025054999.1) or (WP_025054996.1 and WP_025054998.1 and WP_025054999.1).
- Glycolate + Menaquinone 8 → Glyoxylate + Menaquinol 8 in the cytosol. Glycolate oxidase, encoded by (WP_025054998.1 and WP_025054999.1) or (WP_025054996.1 and WP_025054998.1 and WP_025054999.1).
- 2-Demethylmenaquinone 8 + Glycolate → 2-Demethylmenaquinol 8 + Glyoxylate in the cytosol. Glycolate oxidase, encoded by (WP_025054998.1 and WP_025054999.1) or (WP_025054996.1 and WP_025054998.1 and WP_025054999.1).
- D-Mannose 1-phosphate ⇌ D-Mannose 6-phosphate in the cytosol. Phosphomannomutase (EC 5.4.2.8), encoded by WP_025054374.1 or WP_025055288.1.
- 2-Deoxy-D-ribose 1-phosphate ⇌ 2-Deoxy-D-ribose 5-phosphate in the cytosol. Phosphopentomutase 2 (deoxyribose) (EC 5.4.2.7), encoded by WP_025054458.1.
- 2-Deoxy-D-ribose 5-phosphate → Acetaldehyde + Glyceraldehyde 3-phosphate in the cytosol. Deoxyribose-phosphate aldolase (EC 4.1.2.4), encoded by WP_025055614.1.
- Acetaldehyde + H2O + NAD+ → Acetate + 2 H+ + NADH in the cytosol. Aldehyde dehydrogenase (acetaldehyde, NAD) (EC 1.2.1.5), encoded by WP_025055149.1 or WP_025055613.1 or WP_025055894.1 or WP_081780845.1.
- L-Rhamnose ⇌ L-Rhamnulose in the cytosol. L-rhamnose isomerase (EC 5.3.1.14), encoded by WP_025055993.1.
- ATP + L-Rhamnulose → ADP + H+ + L-Rhamnulose 1-phosphate in the cytosol. Rhamnulokinase (EC 2.7.1.5), no gene assigned.
- H2O + Sucrose → D-Fructose + D-Glucose in the cytosol. Sucrose hydrolyzing enzyme (EC 3.2.1.48), no gene assigned.
- H2O + Uridine → D-Ribose + Uracil in the cytosol. Uridine hydrolase (EC 3.2.2.3), encoded by WP_025057189.1.
- D-Xylose ⇌ D-Xylulose in the cytosol. Xylose isomerase (EC 5.3.1.5), encoded by WP_025056156.1.
- ATP + D-Xylulose → ADP + H+ + D-Xylulose 5-phosphate in the cytosol. Xylulokinase (EC 2.7.1.17), encoded by WP_025054271.1 or WP_081780827.1.
- Gamma-glutamyl-gamma-butyraldehyde + H2O + NADP+ ⇌ Gamma-glutamyl-gamma aminobutyric acid + 2 H+ + NADPH in the cytosol. Gamma-glutamyl-gamma aminobutyric acid dehydrogenase (EC 1.2.1.-), encoded by WP_025055149.1.
- Gamma-glutamyl-gamma aminobutyric acid + H2O → 4-Aminobutanoate + L-Glutamate in the cytosol. Gamma-glutamyl-gamma-aminobutyric acid hydrolase (EC 3.5.1.94), encoded by WP_025056973.1.
- ATP + L-Glutamate + Putrescine → ADP + Gamma-glutamyl-putrescine + H+ + Phosphate in the cytosol. Gamma glutamyl putrescine synthase (EC 6.3.1.11), encoded by WP_025056787.1.
- Gamma-glutamyl-putrescine + H2O + O2 → Gamma-glutamyl-gamma-butyraldehyde + Hydrogen peroxide + Ammonium in the cytosol. Gamma glutamyl putrescine oxidase, encoded by WP_025056784.1.

Genes: WP_025053726.1, WP_025055873.1, WP_025055157.1, WP_025054643.1, WP_025055197.1, WP_025056547.1, WP_025056048.1, WP_025054468.1, WP_025056022.1, WP_025055792.1, WP_025056614.1, WP_025055149.1, WP_025055613.1, WP_025055894.1, WP_081780845.1, WP_025055634.1, WP_025055260.1, WP_025054689.1, WP_025056142.1, WP_025057268.1, WP_025057455.1, WP_025057189.1, WP_025053926.1, WP_025055337.1, WP_025053925.1, WP_025054831.1, WP_025056441.1, WP_025055531.1, WP_025055614.1, WP_025056454.1, WP_025056462.1, WP_025056305.1, WP_025055303.1, WP_025055343.1, WP_025054417.1, WP_025053928.1, WP_025056973.1, WP_025056784.1, WP_025056787.1, WP_025054998.1, WP_025054999.1, WP_025054996.1, WP_025054469.1, WP_025055347.1, WP_025056602.1, WP_025056836.1, WP_025057430.1, WP_025055490.1, WP_025053702.1, WP_025055410.1, WP_025055693.1, WP_025056018.1, WP_025053923.1, WP_025055793.1, WP_025056459.1, WP_025055993.1, WP_025055344.1, WP_025055892.1, WP_025056479.1, WP_052836104.1, WP_025056522.1, WP_025055390.1, WP_025055669.1, WP_025056714.1, WP_037969126.1, WP_025056849.1, WP_025056626.1, WP_025055194.1, WP_025055188.1, WP_025057099.1, WP_025055519.1, WP_025055644.1, WP_025054701.1, WP_025056334.1, WP_025056811.1, WP_025054374.1, WP_025055288.1, WP_025054458.1, WP_025054924.1, WP_025054940.1, WP_025055257.1, WP_025055084.1, WP_025056005.1, WP_025053703.1, WP_025055932.1, WP_025056624.1, WP_025055168.1, WP_025055207.1, WP_025055975.1, WP_025057309.1, WP_025056156.1, WP_025054271.1, WP_081780827.1